# Folate biosynthesis - Candidatus Tachikawaea gelatinosa
KEGG pathway sbw00790
Organism: Candidatus Tachikawaea gelatinosa (Prokaryotes > Bacteria > Enterobacteria > Tachikawaea)
Projected from a reference pathway through KEGG orthologs, so not all of it need apply to this organism.
Class: Metabolism > Metabolism of cofactors and vitamins

[Tetrahydrofolate biosynthesis, GTP => THF (module M00126, partly present)]
Step 1: GTP => Formamidopyrimidine nucleoside triphosphate. Reaction R00428. No gene is listed for this step.
Step 2: Formamidopyrimidine nucleoside triphosphate => 2,5-Diaminopyrimidine nucleoside triphosphate. Reaction R05046. No gene is listed for this step.
Step 3: 2,5-Diaminopyrimidine nucleoside triphosphate => 2,5-Diamino-6-(5'-triphosphoryl-3',4'-trihydroxy-2'-oxopentyl)-amino-4-oxopyrimidine. Reaction R05048. No gene is listed for this step.
Step 4: 2,5-Diamino-6-(5'-triphosphoryl-3',4'-trihydroxy-2'-oxopentyl)-amino-4-oxopyrimidine => 7,8-Dihydroneopterin 3'-triphosphate. Reaction R04639. No gene is listed for this step.
Step 5: 7,8-Dihydroneopterin 3'-triphosphate => Dihydroneopterin phosphate. Reaction R04638. No gene is listed for this step.
Step 6: Dihydroneopterin phosphate => 7,8-Dihydroneopterin. Reaction R04621. No gene is listed for this step.
Step 7: 7,8-Dihydroneopterin => 6-(Hydroxymethyl)-7,8-dihydropterin. 7,8-Dihydroneopterin <=> Glycolaldehyde + 6-(Hydroxymethyl)-7,8-dihydropterin (R03504, EC 4.1.2.25). Catalysed by 7,8-dihydroneopterin aldolase/epimerase/oxygenase: folB (TGUWTKB_4030).
Step 8: 6-(Hydroxymethyl)-7,8-dihydropterin => 6-Hydroxymethyl-7,8-dihydropterin diphosphate. ATP + 6-(Hydroxymethyl)-7,8-dihydropterin <=> AMP + 6-Hydroxymethyl-7,8-dihydropterin diphosphate (R03503, EC 2.7.6.3). Catalysed by 2-amino-4-hydroxy-6-hydroxymethyldihydropteridine diphosphokinase: folK (TGUWTKB_3920).
Step 9: From the product of step 7: 6-(Hydroxymethyl)-7,8-dihydropterin => Dihydropteroate. 6-(Hydroxymethyl)-7,8-dihydropterin + 4-Aminobenzoate <=> Dihydropteroate + H2O (R03066, EC 2.5.1.15). Catalysed by dihydropteroate synthase: folP (TGUWTKB_6330).
Step 10: From the product of step 8: 6-Hydroxymethyl-7,8-dihydropterin diphosphate => Dihydropteroate. 6-Hydroxymethyl-7,8-dihydropterin diphosphate + 4-Aminobenzoate <=> Diphosphate + Dihydropteroate (R03067, EC 2.5.1.15). Catalysed by dihydropteroate synthase: folP.
Step 11: Dihydropteroate => Dihydrofolate. ATP + Dihydropteroate + L-Glutamate <=> ADP + Orthophosphate + Dihydrofolate (R02237, EC 6.3.2.12, 6.3.2.17). Catalysed by dihydrofolate synthase / folylpolyglutamate synthase: folC (TGUWTKB_2070).
Step 12: Dihydrofolate <=> Tetrahydrofolate. Tetrahydrofolate + NAD+ <=> Dihydrofolate + NADH + H+ (R00936, EC 1.5.1.3). Catalysed by dihydrofolate reductase: folA (TGUWTKB_5630). Alternatively: Tetrahydrofolate + NADP+ <=> Dihydrofolate + NADPH + H+ (R00939, EC 1.5.1.3). Catalysed by dihydrofolate reductase: folA.

[PreQ1 biosynthesis, GTP => 7-Aminomethyl-7-deazaguanine (module M00988, partly present)]
Step 1: GTP => Formamidopyrimidine nucleoside triphosphate. Reaction R00428. No gene is listed for this step.
Step 2: Formamidopyrimidine nucleoside triphosphate => 2,5-Diaminopyrimidine nucleoside triphosphate. Reaction R05046. No gene is listed for this step.
Step 3: 2,5-Diaminopyrimidine nucleoside triphosphate => 2,5-Diamino-6-(5'-triphosphoryl-3',4'-trihydroxy-2'-oxopentyl)-amino-4-oxopyrimidine. Reaction R05048. No gene is listed for this step.
Step 4: 2,5-Diamino-6-(5'-triphosphoryl-3',4'-trihydroxy-2'-oxopentyl)-amino-4-oxopyrimidine => 7,8-Dihydroneopterin 3'-triphosphate. Reaction R04639. No gene is listed for this step.
Step 5: 7,8-Dihydroneopterin 3'-triphosphate => 6-Carboxy-5,6,7,8-tetrahydropterin. 7,8-Dihydroneopterin 3'-triphosphate + H2O <=> 6-Carboxy-5,6,7,8-tetrahydropterin + Acetaldehyde + Triphosphate (R09959, EC 4.1.2.50). Catalysed by 6-pyruvoyltetrahydropterin/6-carboxytetrahydropterin synthase: ygcM (TGUWTKB_3040).
Step 6: 6-Carboxy-5,6,7,8-tetrahydropterin => 7-Carboxy-7-carbaguanine. 6-Carboxy-5,6,7,8-tetrahydropterin <=> 7-Carboxy-7-carbaguanine + Ammonia (R10002, EC 4.3.99.3). Catalysed by 7-carboxy-7-deazaguanine synthase: queE (TGUWTKB_3050).
Step 7: 7-Carboxy-7-carbaguanine => 7-Cyano-7-carbaguanine. 2 ATP + Ammonia + 7-Carboxy-7-carbaguanine <=> 2 AMP + 2 Diphosphate + 7-Cyano-7-carbaguanine (R09978, EC 6.3.4.20). Catalysed by 7-cyano-7-deazaguanine synthase: queC (TGUWTKB_6570).
Step 8: 7-Cyano-7-carbaguanine => 7-Aminomethyl-7-carbaguanine. 7-Aminomethyl-7-carbaguanine + 2 NADP+ <=> 7-Cyano-7-carbaguanine + 2 NADPH + 2 H+ (R07605, EC 1.7.1.13). Catalysed by 7-cyano-7-deazaguanine reductase: queF (TGUWTKB_6580).

[Further reactions]
* GTP => 2,5-Diamino-6-(5-phospho-D-ribosylamino)pyrimidin-4(3H)-one. GTP + 4 H2O <=> Formate + 2,5-Diamino-6-(5-phospho-D-ribosylamino)pyrimidin-4(3H)-one + 2 Orthophosphate (R00425, EC 3.5.4.25). Catalysed by GTP cyclohydrolase II: ribA (TGUWTKB_5370).
* 7,8-Dihydroneopterin 3'-triphosphate => 6-Pyruvoyltetrahydropterin. 7,8-Dihydroneopterin 3'-triphosphate <=> 6-Pyruvoyltetrahydropterin + Triphosphate (R04286, EC 4.2.3.12). Catalysed by 6-pyruvoyltetrahydropterin/6-carboxytetrahydropterin synthase: ygcM.
* 7,8-Dihydroneopterin => 7,8-Dihydroxanthopterin. 7,8-Dihydroneopterin + Oxygen <=> 7,8-Dihydroxanthopterin + Formate + Glycolaldehyde (R11037, EC 1.13.11.81). Catalysed by 7,8-dihydroneopterin aldolase/epimerase/oxygenase: folB.
* 7,8-Dihydroneopterin <=> 7,8-Dihydromonapterin (R11073, EC 5.1.99.8). Catalysed by 7,8-dihydroneopterin aldolase/epimerase/oxygenase: folB.
* Dihydrofolate <=> Folate. Dihydrofolate + NAD+ <=> Folate + NADH + H+ (R02235, EC 1.5.1.3). Catalysed by dihydrofolate reductase: folA.
* Folate => Tetrahydrofolate. Tetrahydrofolate + 2 NAD+ <=> Folate + 2 NADH + 2 H+ (R00937, EC 1.5.1.3). Catalysed by dihydrofolate reductase: folA.
* Tetrahydrofolate <=> THF-L-glutamate. ATP + Tetrahydrofolate + L-Glutamate <=> ADP + Orthophosphate + THF-L-glutamate (R00942, EC 6.3.2.17). Catalysed by dihydrofolate synthase / folylpolyglutamate synthase: folC.
* Folate => Tetrahydrofolate. Tetrahydrofolate + 2 NADP+ <=> Folate + 2 NADPH + 2 H+ (R00940, EC 1.5.1.3). Catalysed by dihydrofolate reductase: folA.
* Dihydrofolate <=> Folate. Dihydrofolate + NADP+ <=> Folate + NADPH + H+ (R02236, EC 1.5.1.3). Catalysed by dihydrofolate reductase: folA.
* 7,8-Dihydrobiopterin => Tetrahydrobiopterin. Tetrahydrobiopterin + NADP+ <=> 7,8-Dihydrobiopterin + NADPH + H+ (R11765, EC 1.5.1.3). Catalysed by dihydrofolate reductase: folA.
* THF-polyglutamate <=> THF-polyglutamate. ATP + THF-polyglutamate(n) + L-Glutamate <=> ADP + Orthophosphate + THF-polyglutamate(n+1) (R04241, EC 6.3.2.17). Catalysed by dihydrofolate synthase / folylpolyglutamate synthase: folC.

[Compounds on the reference map, across all species]
GTP; Tetrahydrofolate; 5-Phospho-alpha-D-ribose 1-diphosphate; 4-Hydroxybenzoate; Chorismate; Glycolaldehyde; Dihydrobiopterin; Tetrahydrobiopterin; Dihydrofolate; Folate; 4-Aminobenzoate; Sepiapterin; Dihydropteroate; 5,6,7,8-Tetrahydromethanopterin; 6-(Hydroxymethyl)-7,8-dihydropterin; 2,5-Diamino-6-(5-phospho-D-ribosylamino)pyrimidin-4(3H)-one; Pyrimidodiazepine; 7,8-Dihydrobiopterin; THF-polyglutamate; 6-Pyruvoyltetrahydropterin; 6-Lactoyl-5,6,7,8-tetrahydropterin; 6-Hydroxymethyl-7,8-dihydropterin diphosphate; 7,8-Dihydroneopterin; 7,8-Dihydroneopterin 3'-triphosphate; Formamidopyrimidine nucleoside triphosphate; 2,5-Diaminopyrimidine nucleoside triphosphate; Molybdopterin; Dihydroneopterin phosphate; Neopterin; 7,8-Dihydromethanopterin; 2,5-Diamino-6-(5'-triphosphoryl-3',4'-trihydroxy-2'-oxopentyl)-amino-4-oxopyrimidine; Biopterin; THF-L-glutamate; 4-Amino-4-deoxychorismate; 4a-Hydroxytetrahydrobiopterin; 7-Cyano-7-carbaguanine; 7-Aminomethyl-7-carbaguanine; Molybdoenzyme molybdenum cofactor; Precursor Z; Tetrahydrosarcinapterin; Adenylated molybdopterin; Guanylyl molybdenum cofactor; 6-Carboxy-5,6,7,8-tetrahydropterin; 7-Carboxy-7-carbaguanine; L-threo-Tetrahydrobiopterin; 4-(beta-D-Ribofuranosyl)aniline 5'-phosphate; N-[(7,8-Dihydropterin-6-yl)methyl]-4-(beta-D-ribofuranosyl)aniline 5'-phosphate; 7,8-Dihydroneopterin 2'-phosphate; 7,8-Dihydroneopterin 2',3'-cyclic phosphate; 5,6,7,8-Tetrahydromonapterin; 7,8-Dihydromonapterin; 7,8-Dihydroxanthopterin; 7,8-Dihydromonapterin 3'-triphosphate; 4-(beta-D-Ribofuranosyl)phenol 5'-phosphate; (8S)-3',8-Cyclo-7,8-dihydroguanosine 5'-triphosphate; Cytidylyl molybdenum cofactor; Thio-molybdenum cofactor; 6-(1'-Hydroxy-2'-oxopropyl)-tetrahydropterin

[Related pathways]
* Purine metabolism; Phenylalanine, tyrosine and tryptophan biosynthesis; One carbon pool by folate; Methane metabolism
